# Styrene degradation - Natronomonas moolapensis
KEGG pathway nmo00643
Organism: Natronomonas moolapensis (Prokaryotes > Archaea > Methanobacteriota > Natronomonas)
Genes are placed on KEGG's reference pathway by orthology. The organism may not use every step.
Class: Metabolism > Xenobiotics biodegradation and metabolism

Reactions
  Acrylamide => Acrylic acid. Acrylic acid + Ammonia <=> Acrylamide + H2O (R05551, EC 3.5.1.4). Catalysed by amidase: Nmlp_1360.
  2-Phenylacetamide => Phenylacetic acid. 2-Phenylacetamide + H2O <=> Phenylacetic acid + Ammonia (R02540, EC 3.5.1.4). Catalysed by amidase: Nmlp_1360.
  Phenylacetonitrile => Phenylacetic acid. Phenylacetonitrile + 2 H2O <=> Phenylacetic acid + Ammonia (R07855, EC 3.5.5.1). Catalysed by nitrilase: nitB (Nmlp_1441).
